Organism: Digitaria exilis
Source: MapMan bin assignment (PLAZA 5.0)

Genes assigned to this bin (2):
- Dexi1A01G0015190
- Dexi1B01G0014240

MapMan bin: Multi-process regulation > Programmed Cell Death (PCD) system > LSD-interacting PCD regulatory protein (GILP)
Identifier: 27.2.2
Parent bin: Multi-process regulation > Programmed Cell Death (PCD) system
